MapMan bin: Cell cycle organisation > DNA replication > preinitiation > origin recognition complex
Species: Salvia bowleyana
Database: MapMan bin assignment (PLAZA 5.0)
Identifier: 13.2.1.1
Parent bin: Cell cycle organisation > DNA replication > preinitiation
Child terms with annotated genes: Cell cycle organisation > DNA replication > preinitiation > origin recognition complex > component ORC2 (6); Cell cycle organisation > DNA replication > preinitiation > origin recognition complex > component ORC3 (1); Cell cycle organisation > DNA replication > preinitiation > origin recognition complex > component ORC4 (1); Cell cycle organisation > DNA replication > preinitiation > origin recognition complex > component ORC5 (1); Cell cycle organisation > DNA replication > preinitiation > origin recognition complex > component ORC6 (1)

Cell cycle organisation > DNA replication > preinitiation > origin recognition complex > component ORC2 (6):
- SalBow2G1152
- SalBow3G4106
- SalBow2G0695
- SalBow2G2610
- SalBow2G2463
- SalBow2G2012

Cell cycle organisation > DNA replication > preinitiation > origin recognition complex > component ORC3 (1):
SalBow3G3950

Cell cycle organisation > DNA replication > preinitiation > origin recognition complex > component ORC4 (1):
SalBow8G2600

Cell cycle organisation > DNA replication > preinitiation > origin recognition complex > component ORC5 (1):
- SalBow3G0216

Cell cycle organisation > DNA replication > preinitiation > origin recognition complex > component ORC6 (1):
SalBow2G2171
